# Circadian rhythm - Macaca thibetana thibetana (Pere David's macaque)
KEGG pathway mthb04710
Organism: Macaca thibetana thibetana (Pere David's macaque) (Eukaryotes > Animals > Mammals > Primates)
The steps and any description are KEGG's general ones. This genome's genes are matched to them by orthology.
Class: Organismal Systems > Environmental adaptation

## Interactions and regulation (reference wiring, genes placed by orthology)
  Key: -> activation, -| inhibition, => induced expression, =| repressed expression, --- binding, -+- dissociation, ..> indirect effect, -/- lost interaction, ... state change.
  RORA/RORB/RORC is linked to NFIL3 and BMAL1 (relation type not given)
  CREB1 is linked to PER1/PER2/PER3 (relation type not given)
  NR1D1/NR1D2 is linked to NFIL3 and BMAL1 (relation type not given)
  NFIL3 is linked to RORA/RORB/RORC, NR1D1/NR1D2 and PER1/PER2/PER3 (relation type not given)
  BHLHE40/BHLHE41 is linked to BMAL1 (relation type not given)
  DBP is linked to RORA/RORB/RORC, NR1D1/NR1D2 and PER1/PER2/PER3 (relation type not given)
  The complex of PER2 + CSNK1D/CSNK1E is linked to the complex of BMAL1 + CLOCK/NPAS2 (relation type not given)
  The complex of BMAL1 + CLOCK/NPAS2 is linked to PER1/PER2/PER3, BHLHE40/BHLHE41, DBP and NR1D1/NR1D2 (relation type not given)
  CSNK1D/CSNK1E is linked to PER1/PER2/PER3 (relation type not given)
  The complex of CUL1/SKP1/126941022 [SKP1] + FBXW11/BTRC is linked to PER1/PER2/PER3 (relation type not given)
  126955993 [FBXL21] is linked to FBXL3 (relation type not given)

## Genes
  CLOCK (126954737): circadian locomoter output cycles protein kaput isoform X1 [K02223; EC 2.3.1.48]
  BMAL1 (126936251): aryl hydrocarbon receptor nuclear translocator-like protein 1 [K02296]
  PER2 (126933048): period circadian protein 2 [K02633]
  126941022: S-phase kinase-associated protein 1-like [K03094]
  SKP1 (126956019): S-phase kinase-associated protein 1 [K03094]
  CUL1 (126951000): cullin 1 [K03347]
  FBXW11 (126956334): F-box/WD repeat-containing protein 11 isoform X1 [K03362]
  BTRC (126963066): F-box/WD repeat-containing protein 1A isoform X1 [K03362]
  NR1D1 (126938450): nuclear receptor subfamily 1 group D member 1 [K03728]
  BHLHE40 (126947660): class B basic helix-loop-helix protein 2 [K03729]
  BHLHE41 (126930070): class B basic helix-loop-helix protein 3 [K03730]
  CREB1 (126933094): cyclic AMP-responsive element-binding protein 1 isoform X1 [K05870]
  PRKAA2 (126932625): 5'-AMP-activated protein kinase catalytic subunit alpha-2 isoform X1 [K07198; EC 2.7.11.31]
  PRKAA1 (126956450): 5'-AMP-activated protein kinase catalytic subunit alpha-1 isoform X1 [K07198; EC 2.7.11.31]
  PRKAB1 (126930676): 5'-AMP-activated protein kinase, regulatory beta subunit [K07199]
  PRKAB2 (126932421): 5'-AMP-activated protein kinase, regulatory beta subunit [K07199]
  PRKAG1 (126930179): 5'-AMP-activated protein kinase, regulatory gamma subunit [K07200]
  PRKAG3 (126932994): 5'-AMP-activated protein kinase, regulatory gamma subunit [K07200]
  PRKAG2 (126951597): 5'-AMP-activated protein kinase, regulatory gamma subunit [K07200]
  NR1D2 (126948087): nuclear receptor subfamily 1 group D member 2 [K08531]
  RORA (126958728): nuclear receptor ROR-alpha isoform X1 [K08532]
  RORB (126937759): RAR-related orphan receptor beta [K08533]
  RORC (126933972): RAR-related orphan receptor gamma [K08534]
  CSNK1D (126939934): casein kinase I isoform X1 [K08959; EC 2.7.11.1]
  CSNK1E (126963728): casein kinase I isoform X1 [K08960; EC 2.7.11.1]
  NPAS2 (126934287): neuronal PAS domain-containing protein 2 [K09026]
  DBP (126943574): albumin D box-binding protein [K09056]
  NFIL3 (126937658): nuclear factor, interleukin 3 regulated [K09059]
  FBXL3 (126940506): F-box and leucine-rich repeat protein 3 [K10269]
  126955993: F-box and leucine-rich repeat protein 21 [K10287]
  PER1 (126939651): period circadian protein 1 [K21944]
  PER3 (126952425): period circadian protein 3 [K21945]
